Melanoma - Bos indicus (zebu cattle)
KEGG pathway biu05218
Organism: Bos indicus (zebu cattle) (Eukaryotes > Animals > Mammals > Artiodactyla)
The steps and any description are KEGG's general ones. This genome's genes are matched to them by orthology.
Class: Human Diseases > Cancer: specific types

Melanoma is a form of skin cancer that has a poor prognosis and which is on the rise in Western populations. Melanoma arises from the malignant transformation of pigment-producing cells, melanocytes. The only known environmental risk factor is exposure to ultraviolet (UV) light and in people with fair skin the risk is greatly increased. Melanoma pathogenesis is also driven by genetic factors. Oncogenic NRAS mutations activate both effector pathways Raf-MEK-ERK and PI3K-Akt. The Raf-MEK-ERK pathway may also be activated via mutations in the BRAF gene. The PI3K-Akt pathway may be activated through loss or mutation of the inhibitory tumor suppressor gene PTEN. These mutations arise early during melanoma pathogenesis and are preserved throughout tumor progression. Melanoma development has been shown to be strongly associated with inactivation of the p16INK4a/cyclin dependent kinases 4 and 6/retinoblastoma protein (p16INK4a/CDK4,6/pRb) and p14ARF/human double minute 2/p53 (p14ARF/HMD2/p53) tumor suppressor pathways. MITF and TP53 are implicated in further melanoma progression.

Interactions and regulation (reference wiring, genes placed by orthology)
- BRAF activates MAP2K1/MAP2K2 by phosphorylation.
- MAP2K1/MAP2K2 activates MAPK3/MAPK1 by phosphorylation.
- MAPK3/MAPK1 induces expression of CCND1 and CDK4.
- EGF group (EGF, FGF1, FGF2, FGF7, FGF3, FGF20, FGF8, FGF9, FGF18, FGF10, FGF16, FGF6, FGF22, FGF19, FGF21, FGF23, PDGFA, PDGFB, PDGFC, PDGFD, IGF1, HGF, 109558630 [PDGFB]) activates EGFR group (EGFR, FGFR1, PDGFRA, IGF1R, PDGFRB, MET).
- EGFR group activates KRAS/NRAS/109560940 [HRAS].
- KRAS/NRAS/109560940 [HRAS] activates BRAF/RAF1/ARAF and PIK3CB group (PIK3CB, PIK3CD, PIK3CA, PIK3R1, PIK3R2, PIK3R3).
- PIK3CB group activates AKT2/AKT3 via Phosphatidylinositol-3,4,5-trisphosphate.
- AKT2/AKT3 inhibits BAD.
- BRAF/RAF1/ARAF activates MAP2K1/MAP2K2 by phosphorylation.
- PTEN has lost its interaction with Phosphatidylinositol-3,4,5-trisphosphate.
- 109562627 [CDKN2A] has lost its interaction with MDM2.
- MDM2 inhibits TP53.
- TP53 induces expression of CDKN1A.
- CDKN1A inhibits the complex of CDK4/CDK6 + CCND1.
- The complex of CDK4/CDK6 + CCND1 phosphorylates RB1.
- NRAS activates BRAF/RAF1/ARAF and PIK3CB group.
- 109562627 [CDKN2A] has lost its interaction with the complex of CDK4/CDK6 + CCND1.
- TP53 has lost its interaction with CDKN1A, GADD45B/GADD45A/GADD45G, BAX, BAK1, DDB2 and POLK.
- E2F1/E2F2/E2F3 dissociates from RB1.

Genes
- FGF1 (109562156): fibroblast growth factor 1 isoform X1 [K18496]
- FGF2 (109570879): LOW QUALITY PROTEIN: fibroblast growth factor 2 [K18497]
- FGF7 (109565142): fibroblast growth factor 7 [K04358]
- FGF3 (109554256): fibroblast growth factor 4-like [K04358]
- FGF20 (109553379): fibroblast growth factor 20 [K04358]
- FGF8 (109579084): fibroblast growth factor 8 [K04358]
- FGF9 (109567047): fibroblast growth factor 9 [K04358]
- FGF18 (109575026): fibroblast growth factor 18 [K04358]
- FGF10 (109575038): fibroblast growth factor 10 [K04358]
- FGF16 (109555562): fibroblast growth factor 16 [K04358]
- FGF6 (109559742): fibroblast growth factor 6 [K04358]
- FGF22 (109561058): fibroblast growth factor 22 [K04358]
- FGF19 (109554150): fibroblast growth factor 19 [K22603]
- FGF21 (109572074): fibroblast growth factor 21 [K22429]
- FGF23 (109559743): fibroblast growth factor 23 [K22428]
- HGF (109557878): hepatocyte growth factor [K05460]
- IGF1 (109559448): insulin-like growth factor I isoform X1 [K05459]
- PDGFA (109578611): platelet-derived growth factor subunit A isoform X1 [K04359]
- 109558630: LOW QUALITY PROTEIN: platelet-derived growth factor subunit B-like [K17386]
- PDGFB (109559825): platelet-derived growth factor subunit B isoform X1 [K17386]
- PDGFC (109571395): platelet-derived growth factor C isoform X1 [K05450]
- PDGFD (109569805): platelet-derived growth factor D isoform X1 [K05450]
- EGF (109559983): LOW QUALITY PROTEIN: pro-epidermal growth factor [K04357]
- FGFR1 (109553304): fibroblast growth factor receptor 1 isoform X1 [K04362; EC 2.7.10.1]
- MET (109557411): LOW QUALITY PROTEIN: hepatocyte growth factor receptor [K05099; EC 2.7.10.1]
- IGF1R (109575129): insulin-like growth factor 1 receptor [K05087; EC 2.7.10.1]
- PDGFRA (109560475): platelet-derived growth factor receptor alpha [K04363; EC 2.7.10.1]
- PDGFRB (109562197): platelet-derived growth factor receptor beta isoform X1 [K05089; EC 2.7.10.1]
- EGFR (109576048): epidermal growth factor receptor [K04361; EC 2.7.10.1]
- 109560940: GTPase HRas-like [K02833]
- KRAS (109559581): GTPase KRas isoform X1 [K07827]
- NRAS (109555890): GTPase NRas [K07828]
- ARAF (109555027): serine/threonine-protein kinase A-Raf isoform X1 [K08845; EC 2.7.11.1]
- BRAF (109557698): serine/threonine-protein kinase B-raf isoform X1 [K04365; EC 2.7.11.1]
- RAF1 (109576053): LOW QUALITY PROTEIN: RAF proto-oncogene serine/threonine-protein kinase [K04366; EC 2.7.11.1]
- MAP2K1 (109564697): dual specificity mitogen-activated protein kinase kinase 1 isoform X1 [K04368; EC 2.7.12.2]
- MAP2K2 (109561751): dual specificity mitogen-activated protein kinase kinase 2 [K04369; EC 2.7.12.2]
- MAPK3 (109578667): mitogen-activated protein kinase 3 [K04371; EC 2.7.11.24]
- MAPK1 (109570973): mitogen-activated protein kinase 1 [K04371; EC 2.7.11.24]
- CCND1 (109554439): G1/S-specific cyclin-D1 [K04503]
- CDK4 (109559308): cyclin-dependent kinase 4 [K02089; EC 2.7.11.22]
- PIK3CB (109559805): phosphatidylinositol 4,5-bisphosphate 3-kinase catalytic subunit beta isoform [K00922; EC 2.7.1.153]
- PIK3CD (109570415): phosphatidylinositol 4,5-bisphosphate 3-kinase catalytic subunit delta isoform [K00922; EC 2.7.1.153]
- PIK3CA (109557823): LOW QUALITY PROTEIN: phosphatidylinositol 4,5-bisphosphate 3-kinase catalytic subunit alpha isoform [K00922; EC 2.7.1.153]
- PIK3R1 (109574805): LOW QUALITY PROTEIN: phosphatidylinositol 3-kinase regulatory subunit alpha [K02649]
- PIK3R2 (109561418): phosphatidylinositol 3-kinase regulatory subunit beta [K02649]
- PIK3R3 (109556345): phosphoinositide-3-kinase regulatory subunit alpha/beta/delta [K02649]
- AKT2 (109572496): RAC-beta serine/threonine-protein kinase [K04456; EC 2.7.11.1]
- AKT3 (109570286): RAC-gamma serine/threonine-protein kinase isoform X1 [K04456; EC 2.7.11.1]
- BAD (109554386): bcl2-associated agonist of cell death [K02158]
- PTEN (109552991): phosphatidylinositol 3,4,5-trisphosphate 3-phosphatase and dual-specificity protein phosphatase PTEN [K01110; EC 3.1.3.16, 3.1.3.48, 3.1.3.67]
- 109562627: cyclin-dependent kinase inhibitor 2A [K06621]
- MDM2 (109558399): E3 ubiquitin-protein ligase Mdm2 [K06643; EC 2.3.2.27]
- TP53 (109574238): cellular tumor antigen p53 [K04451]
- CDKN1A (109577247): cyclin-dependent kinase inhibitor 1 isoform X1 [K06625]
- CDK6 (109558203): cyclin-dependent kinase 6 isoform X1 [K02091; EC 2.7.11.22]
- RB1 (109566987): retinoblastoma-associated protein [K06618]
- E2F1 (109567683): transcription factor E2F1 [K17454]
- E2F2 (109576116): transcription factor E2F2 [K09389]
- E2F3 (109577245): transcription factor E2F3 [K06620]
- CDH1 (109572856): cadherin-1 [K05689]
- GADD45B (109561788): growth arrest and DNA damage-inducible protein GADD45 beta [K04402]
- GADD45A (109556176): growth arrest and DNA damage-inducible protein GADD45 alpha [K04402]
- GADD45G (109563283): growth arrest and DNA damage-inducible protein GADD45 gamma [K04402]
- BAX (109571977): apoptosis regulator BAX [K02159]
- BAX (109571778): apoptosis regulator BAX [K02159]
- BAK1 (109577301): bcl-2 homologous antagonist/killer [K14021]
- DDB2 (109569541): DNA damage-binding protein 2 isoform X1 [K10140]
- POLK (109564642): DNA polymerase kappa isoform X1 [K03511; EC 2.7.7.7]
- MITF (109576163): microphthalmia-associated transcription factor isoform X1 [K09455]

Compounds on the reference map, across all species
Phosphatidylinositol-3,4,5-trisphosphate

Related pathways
- MAPK signaling pathway; Cell cycle; p53 signaling pathway; PI3K-Akt signaling pathway; Adherens junction; Melanogenesis
